D-alanine biosynthesis in Deferribacter autotrophicus

Class: Amino-acid biosynthesis. Proteins placed by automatic annotation (unreviewed entries).

Sub-pathway: D-alanine from L-alanine
Step 1 of 1: alanine racemase (EC 5.1.1.1). Genes: alr (FHQ18_10260, A0A5A8F394)
  L-alanine = D-alanine [RHEA:20249]
